A KEGG organism pathway
Organism: Staphylococcus epidermidis RP62A (MRSE) (Prokaryotes > Bacteria > Bacilli > Staphylococcus)
Projected from a reference pathway through KEGG orthologs, so not all of it need apply to this organism.

## Reactions
- 3-Hydroxyanthranilate => Cinnavalininate. 2 3-Hydroxyanthranilate + 4 Oxygen <=> Cinnavalininate + 2 Superoxide + 2 Hydrogen peroxide + 2 H+ (R02670, EC 1.11.1.6). Catalysed by catalase: katA (SERP0903).
- Indole-3-acetaldehyde => Indole-3-acetate. Indole-3-acetaldehyde + NAD+ + H2O <=> Indole-3-acetate + NADH + H+ (R02678, EC 1.2.1.3). Catalysed by aldehyde dehydrogenase (NAD+): SERP1729, aldA-2 (SERP2084).
- 2-Oxoadipate => Glutaryl-CoA. 2-Oxoadipate + CoA + NAD+ <=> Glutaryl-CoA + CO2 + NADH + H+ (R01933, EC 1.2.1.-). Catalysed by dihydrolipoyl dehydrogenase: pdhD (SERP0683), lpdA (SERP1079), SERP2327; 2-oxoglutarate dehydrogenase E2 component (dihydrolipoamide succinyltransferase): sucB (SERP0985).
- Acetoacetyl-CoA => Acetyl-CoA. 2 Acetyl-CoA <=> CoA + Acetoacetyl-CoA (R00238, EC 2.3.1.9). Catalysed by acetyl-CoA C-acetyltransferase: SERP0032, SERP0220.
- 5-Hydroxyindoleacetaldehyde => 5-Hydroxyindoleacetate. 5-Hydroxyindoleacetaldehyde + NAD+ + H2O <=> 5-Hydroxyindoleacetate + H+ + NADH (R04903, EC 1.2.1.3). Catalysed by aldehyde dehydrogenase (NAD+): SERP1729, aldA-2.

Name of this pathway: Tryptophan metabolism - Staphylococcus epidermidis RP62A (MRSE)
KEGG pathway ser00380
Class: Metabolism > Amino acid metabolism
